1-deoxy-D-xylulose 5-phosphate biosynthesis in Candidatus Chlamydia sanziniae

Class: Metabolic intermediate biosynthesis. Proteins placed by automatic annotation (unreviewed entries).

Sub-pathway: 1-deoxy-D-xylulose 5-phosphate from D-glyceraldehyde 3-phosphate and pyruvate
Step 1 of 1: 1-deoxy-D-xylulose-5-phosphate synthase (EC 2.2.1.7). Genes: dxs (Cs308_0043, A0A1A9HTA6)
  D-glyceraldehyde 3-phosphate + pyruvate + H(+) = 1-deoxy-D-xylulose 5-phosphate + CO2 [RHEA:12605]
